Organism: Gordonia KTR9, genome GCF_000143885.2 (Actinomycetota); 2 of 12 orthologous groups of one pathway present.

- RlmN, 23S rRNA A2503 and tRNA A37 adenine C2-methylase RlmN (COG0820; EC 2.1.1.192): KTR9_RS11335 (WP_010841484.1, 368 aa)
  (1) adenosine(2503) in 23S rRNA + 2 reduced [2Fe-2S]-[ferredoxin] + 2 S-adenosyl-L-methionine = 2-methyladenosine(2503) in 23S rRNA + 5'-deoxyadenosine + L-methionine + 2 oxidized [2Fe-2S]-[ferredoxin] + S-adenosyl-L-homocysteine. (2) adenosine(37) in tRNA + 2 reduced [2Fe-2S]-[ferredoxin] + 2 S-adenosyl-L-methionine = 2-methyladenosine(37) in tRNA + 5'-deoxyadenosine + L-methionine + 2 oxidized [2Fe-2S]-[ferredoxin] + S-adenosyl-L-homocysteine
- RluA, 23S rRNA- or tRNA-specific pseudouridine synthase RluA (COG0564; EC 5.4.99.28;EC 5.4.99.29): KTR9_RS02630 (WP_238554016.1, 321 aa), KTR9_RS16220 (WP_014927278.1, 308 aa)
  uridine(32) in tRNA = pseudouridine(32) in tRNA; uridine(746) in 23S rRNA = pseudouridine(746) in 23S rRNA
Not found in this genome: RlmE (COG0293), RlmF (COG3129), RlmH (COG1576), RlmJ (COG2961), RlmK (COG1092), RlmL (COG0116), RlmM (COG2933), RlhA (COG0826), MrnC (COG1939), YhaM (COG3481)

Pathway or system: 23S rRNA modification.
